# Corynebacterium diphtheriae NCTC11397

Carbohydrate-active enzymes of this genome, by CAZy family (locus or protein name [GenBank protein]).
Taxonomy ID: 1717
Lineage: cellular organisms; Bacteria; Bacillati; Actinomycetota; Actinomycetes; Mycobacteriales; Corynebacteriaceae; Corynebacterium
Glycoside Hydrolases (GH) in 21 proteins; GlycosylTransferases (GT) in 26 proteins; Carbohydrate Esterases (CE) in 6 proteins; Carbohydrate-Binding Modules (CBM) in 3 proteins

GH3 (1): ERS451417_02202 (NagZ) [CKH19367.1]
GH13 (4): ERS451417_00975 (GlgE) [CKG86636.1]; ERS451417_00024 (fragment) [CKG57246.1]; ERS451417_00465 (Mall_1) [CKG71283.1]; ERS451417_00466 (Mall_2) [CKG71316.1]
GH18 (1): ERS451417_02221 (Endof2) (fragment) [CKH19955.1]
GH25 (1): ERS451417_02330 (AcM) [CKH23197.1]
GH32 (1): ERS451417_00892 (SacC) [CKG84201.1]
GH33 (2): ERS451417_00477 (NanH) [CKG71642.1]; ERS451417_00260 (NanI) [CKG64847.1]
GH76 (1): ERS451417_02121 [CKH17047.1]
GH77 (1): ERS451417_01742 (MalQ) [CKH07582.1]
GHnc (6): ERS451417_01078 (YqbO) [CKG89367.1]; ERS451417_02129 (RpfC) [CKH17254.1]; ERS451417_00779 (RpfB) [CKG80883.1]; ERS451417_00817 [CKG82044.1]; ERS451417_00703 (RpfA) [CKG78536.1]; ERS451417_00721 [CKG79126.1]
GT1 (1): ERS451417_02104 (Irp2M) (fragment) [CKH16631.1]
GT2 (4): ERS451417_00134 (Glft1) [CKG60945.1]; ERS451417_02233 (GlfT) [CKH20303.1]; ERS451417_01227 (Ppm1) [CKG93341.1]; ERS451417_00617 (WbbL) [CKG76024.1]
GT4 (6): ERS451417_00894 (GlgA) (fragment) [CKG84260.1]; ERS451417_01400 (PimA) [CKG98539.1]; ERS451417_01644 (Pimb') [CKH05120.1]; ERS451417_02208 [CKH19554.1]; ERS451417_00347 (PimB) [CKG67665.1]; ERS451417_00310 (MshA) [CKG66515.1]
GT20 (1): ERS451417_01969 (OtsA) [CKH13069.1]
GT28 (1): ERS451417_01620 (MurG) [CKH04475.1]
GT35 (1): ERS451417_01574 (GlgP) [CKH03259.1]
GT39 (1): ERS451417_00773 (fragment) [CKG80677.1]
GT51 (2): ERS451417_00226 (Pbp1B) [CKG63763.1]; ERS451417_02318 (Pbp1A) [CKH22791.1]
GT53 (1): ERS451417_00126 (EmbC) [CKG60601.1]
GT81 (1): ERS451417_00888 (CrtQ) [CKG84057.1]
GT85 (1): ERS451417_00127 (AftA) [CKG60687.1]
GT87 (3): ERS451417_02285 [CKH21862.1]; ERS451417_02044 (PimE) [CKH14952.1]; ERS451417_02228 [CKH20190.1]
GT89 (1): ERS451417_02230 (AftB) [CKH20241.1]
GT119 (2): ERS451417_01621 (Ftsw2) [CKH04501.1]; ERS451417_00052 (Ftsw1) [CKG58116.1]
CE1 (2): ERS451417_02227 (CmtC) [CKH20163.1]; ERS451417_02229 (CmtB) [CKH20215.1]
CE4 (1): ERS451417_00150 [CKG61410.1]
CE9 (1): ERS451417_00454 (NagA) [CKG70924.1]
CE14 (2): ERS451417_00831 (McA) [CKG82450.1]; ERS451417_00874 (MshB) [CKG83688.1]
CBM48+GH13 (3): ERS451417_01593 (Glgx_1) [CKH03710.1]; ERS451417_00974 (GlgB) [CKG86612.1]; ERS451417_00802 (AmyX) [CKG81612.1]